Reactions with no subsystem in Azospirillum lipoferum R1C
Subsystem of EMBL GEMs Azospirillum lipoferum R1C, a genome-scale metabolic model of Azospirillum lipoferum R1C. It holds 26 reactions and 23 genes.

reaction | equation | compartment | EC | gene rule | PMID
ALCD3: Alcohol dehydrogenase (propanol) | NAD+ + 1-Propanol ⇌ H+ + NADH + Propanal | cytosol | 1.1.1.202 | WP_085555208.1 or WP_085558052.1 | -
ASR2: Arsenate reductase (thioredoxin) | Arsenate + Reduced thioredoxin → Arsenite + H2O + Oxidized thioredoxin | cytosol | 1.20.4.4 | WP_085557486.1 | -
CPPPGOAN2_1: Oxygen Independent coproporphyrinogen-III oxidase | 2 S-Adenosyl-L-methionine + Coproporphyrinogen III + 2 NADPH + 2 Ferredoxin (oxidized form 4:2) → 2 CO2 + 2 5'-Deoxyadenosine + 2 H+ + 2 L-Methionine + 2 NADP+ + Protoporphyrinogen IX + 2 Ferredoxin (reduced form 4:2) | cytosol | - | WP_085553606.1 | -
Growth: Biomass reaction | 0.000215957 10-Formyltetrahydrofolate + 0.497466 L-Alanine + 0.000215957 S-Adenosyl-L-methionine + 0.286451 L-Arginine + 0.233442 L-Asparagine + 0.233442 L-Aspartate + 52.4155 ATP + 0.00504062 Calcium + 0.00504062 Chloride + 0.000557809 CoA + 9.68419e-05 Co2+ + 0.129292 CTP + 0.000686609 Cu2+ + 0.0886878 L-Cysteine + 0.0253397 DATP + 0.0261638 DCTP + 0.0261638 DGTP + 0.0253397 DTTP + 0.000215957 FAD + 0.00650293 Fe2+ + 0.00756142 Fe3+ + 0.254849 L-Glutamine + 0.254849 L-Glutamate + 0.59329 Glycine + 0.208303 GTP + 47.0666 H2O + 0.0917461 L-Histidine + 0.281354 L-Isoleucine + 0.189029 Potassium + 0.436303 L-Leucine + 0.332324 L-Lysine + 0.148832 L-Methionine + 0.00840103 Magnesium + 0.000215957 5,10-Methylenetetrahydrofolate + 0.000669178 Mn2+ + 9.68419e-05 Menaquinol 8 + 0.00177318 NAD+ + 0.000432883 NADP+ + 0.179414 L-Phenylalanine + 0.214074 L-Proline + 0.000215957 Pyridoxal 5'-phosphate + 0.000215957 Riboflavin + 0.208977 L-Serine + 0.004201 Sulfate + 0.000215957 5,6,7,8-Tetrahydrofolate + 0.000215957 Thiamine diphosphate + 0.245675 L-Threonine + 0.0550478 L-Tryptophan + 0.133541 L-Tyrosine + 0.0968419 Undecaprenyl-diphospho-N-acetylmuramoyl-(N-acetylglucosamine)-L-ala-D-glu-meso-2,6-diaminopimeloyl-D-ala-D-ala + 0.139553 UTP + 0.409798 L-Valine + 0.000330231 Zinc → 52.2462 ADP + 52.2462 H+ + 52.242 Phosphate + 0.749462 Diphosphate | cytosol | - | - | -
ECOAH5_2: 3 hydroxyacyl CoA dehydratase  3 hydroxydodecanoyl CoA | (S)-3-Hydroxydodecanoyl-CoA ⇌ H2O + Trans Dodec 2 enoyl CoA | cytosol | - | WP_085553100.1 or WP_085553137.1 | -
GRXR: Glutaredoxin reductase | Glutaredoxin (oxidized) + 2 Reduced glutathione → Glutaredoxin (reduced) + Oxidized glutathione | cytosol | 1.8.4.2 | WP_085555089.1 or WP_085555693.1 | -
SCYSSL_1: SCYSSL | 2 Reduced glutathione + S-Sulfo-L-cysteine ⇌ L-Cysteine + Oxidized glutathione + H+ + Sulfite | cytosol | - | - | -
CYSLY3: Cysteine lyase (nadph) | L-Cysteine + H+ + NADPH → L-Alanine + Hydrogen sulfide + NADP+ | cytosol | - | WP_085553471.1 | -
HACD1_2: 3 hydroxyacyl CoA dehydrogenase  acetoacetyl CoA | Acetoacetyl-CoA + H+ + NADH ⇌ NAD+ + S 3 Hydroxybutyryl CoA | cytosol | - | WP_085552970.1 or WP_085554295.1 | -
ECOAH1_2: 3 hydroxyacyl CoA dehydratase  3 hydroxybutanoyl CoA | S 3 Hydroxybutyryl CoA ⇌ Crotonoyl-CoA + H2O | cytosol | - | WP_085553100.1 or WP_085553137.1 | -
KAT2: 3-ketoacyl-CoA thiolase | 3-Oxohexanoyl-CoA + CoA → Acetyl-CoA + Butanoyl-CoA | cytosol | 2.3.1.9 | WP_085553065.1 or WP_085554524.1 | -
HMGCOASi: Hydroxymethylglutaryl CoA synthase (ir) | Acetoacetyl-CoA + Acetyl-CoA + H2O → CoA + H+ + Hydroxymethylglutaryl CoA | cytosol | 2.3.3.10 | - | -
KAT3: 3-ketoacyl-CoA thiolase | 3-Oxooctanoyl-CoA + CoA → Acetyl-CoA + Hexanoyl-CoA (n-C6:0CoA) | cytosol | 2.3.1.9 | WP_085553065.1 | -
KAT4: 3-ketoacyl-CoA thiolase | 3-Oxodecanoyl-CoA + CoA → Acetyl-CoA + Octanoyl-CoA (n-C8:0CoA) | cytosol | 2.3.1.9 | WP_085553065.1 | -
KAT5: 3-ketoacyl-CoA thiolase | 3-Oxododecanoyl-CoA + CoA → Acetyl-CoA + Decanoyl-CoA (n-C10:0CoA) | cytosol | 2.3.1.9 | WP_085553065.1 | -
KAT6: 3-ketoacyl-CoA thiolase | 3-Oxotetradecanoyl-CoA + CoA → Acetyl-CoA + Dodecanoyl-CoA (n-C12:0CoA) | cytosol | 2.3.1.9 | WP_085553065.1 | -
KAT7: 3-ketoacyl-CoA thiolase | 3-Oxohexadecanoyl-CoA + CoA → Acetyl-CoA + Tetradecanoyl-CoA (n-C14:0CoA) | cytosol | 2.3.1.9 | WP_085553065.1 | -
NCTPPRT: Nicotinate phosphoribosyltransferase | Nicotinate D-ribonucleotide + Diphosphate ⇌ H+ + Nicotinate + 5-Phospho-alpha-D-ribose 1-diphosphate | cytosol | - | - | -
NOX: NADH oxidase | H+ + NADH + O2 → Hydrogen peroxide + NAD+ | cytosol | 1.6.3.3 | WP_085555297.1 and WP_085558444.1 | -
OP4ENH3 | H2O + 2-Oxopent-4-enoate → 4-Hydroxy-2-oxopentanoate | cytosol | 4.2.1.80 | WP_085553055.1 | -
HOPNTAL3 | 4-Hydroxy-2-oxopentanoate → Acetaldehyde + Pyruvate | cytosol | 4.1.3.39 | WP_085553036.1 | -
ALAD_syn: L-alanine dehydrogenase | H+ + NADH + Ammonium + Pyruvate → L-Alanine + H2O + NAD+ | cytosol | 1.4.1.1 | WP_085552559.1 | -
PGK_1: Phosphoglycerate kinase | 3-Phospho-D-glyceroyl phosphate + ADP ⇌ 3-Phospho-D-glycerate + ATP | cytosol | - | WP_085554918.1 | -
PGM_1: Phosphoglycerate mutase | 3-Phospho-D-glycerate ⇌ D-Glycerate 2-phosphate | cytosol | 5.4.2.12 | WP_085553818.1 or WP_085555246.1 | -
SDPTAi: Succinyldiaminopimelate transaminase | L-Glutamate + N-Succinyl-2-L-amino-6-oxoheptanedioate → 2-Oxoglutarate + N-Succinyl-LL-2,6-diaminoheptanedioate | cytosol | 2.6.1.17 | WP_085555836.1 | -
XYLI2i: Xylose isomerase | D-Fructose → D-Glucose | cytosol | 5.3.1.5 | WP_085553740.1 | -